Cofactor and Prosthetic Group Biosynthesis in Natrialba magadii ATCC 43099
Subsystem of KBase model GCF_000025625.1, a genome-scale metabolic model of Natrialba magadii ATCC 43099. It holds 3 reactions and 4 genes.
The model file names no subsystems; reactions are grouped by the subsystem or pathway that their identifiers have in BiGG, VMH, KEGG or MetaCyc, so a group may be only a fragment of its pathway.

1. protoporphyrinogen oxidase (anaerobic), EC 1.3.3.4
   3 Fumarate + ProtoporphyrinogenIX ⇌ 3 Succinate + Protoporphyrin  (cytosol)
   Genes: NMAG_RS16460

2. thiazole phosphate synthesis
   ATP + L-Tyrosine + L-Cysteine + 1-deoxy-D-xylulose5-phosphate → H2O + CO2 + PPi + AMP + L-Alanine + 2 H+ + 4-Methyl-5--2-phosphoethyl-thiazole + 4-Hydroxy-benzylalcohol  (cytosol)
   Genes: NMAG_RS17935 and NMAG_RS18380 and ubaA

3. S-adenosylmethione:2-demethylmenaquinone methyltransferase
   S-Adenosyl-L-methionine + 2-Demethylmenaquinone 8 → S-Adenosyl-homocysteine + H+ + Menaquinone 8  (cytosol)